A KEGG organism pathway
Organism: Brachypodium distachyon (stiff brome) (Eukaryotes > Plants > Monocots > Grass family)
Derived from the reference map by orthology, which does not show that the pathway is active here.

[Reaction sequence 1]
Step 1: Palmitoyl-CoA => 3-Dehydrosphinganine. Palmitoyl-CoA + L-Serine <=> 3-Dehydrosphinganine + CoA + CO2 (R01281, EC 2.3.1.50). Catalysed by serine palmitoyltransferase: 100835046, 100835314, 100839037.
Step 2: 3-Dehydrosphinganine => Sphinganine. Sphinganine + NADP+ <=> 3-Dehydrosphinganine + NADPH + H+ (R02978, EC 1.1.1.102). Catalysed by 3-dehydrosphinganine reductase: 100842960.
Step 3: Sphinganine => Dihydroceramide. Acyl-CoA + Sphinganine <=> CoA + Dihydroceramide (R06517, EC 2.3.1.291, 2.3.1.297). Catalysed by very-long-chain ceramide synthase: 100842490, 100843071; ceramide synthase: 100822162.
Step 4: Dihydroceramide => N-Acylsphingosine. Dihydroceramide + 2 Ferrocytochrome b5 + Oxygen + 2 H+ <=> N-Acylsphingosine + 2 Ferricytochrome b5 + 2 H2O (R06519, EC 1.14.19.17). Catalysed by sphingolipid 4-desaturase/C4-monooxygenase: 100834457.
Step 5: N-Acylsphingosine => Sphingosine. N-Acylsphingosine + H2O <=> Fatty acid + Sphingosine (R01494, EC 3.5.1.23). Catalysed by neutral ceramidase: 100837567.

[Reaction sequence 2]
Step 1: Sphingosine => Sphingosine 1-phosphate. Sphingosine + ATP <=> Sphingosine 1-phosphate + ADP (R01926, EC 2.7.1.91). Catalysed by sphingosine kinase: 100831815, 100845384.
Step 2: Sphingosine 1-phosphate => Ethanolamine phosphate. Sphingosine 1-phosphate <=> Ethanolamine phosphate + Hexadecenal (R06516, EC 4.1.2.27). Catalysed by sphinganine-1-phosphate aldolase: 100827159.

[Further reactions]
  Dihydroceramide => Sphinganine. Dihydroceramide + H2O <=> Fatty acid + Sphinganine (R06518, EC 3.5.1.23). Catalysed by dihydroceramidase: 100833813; neutral ceramidase: 100837567.
  Sphinganine => Sphinganine 1-phosphate. ATP + Sphinganine <=> ADP + Sphinganine 1-phosphate (R02976, EC 2.7.1.91). Catalysed by sphingosine kinase: 100831815, 100845384.
  Sphinganine 1-phosphate => Ethanolamine phosphate. Sphinganine 1-phosphate <=> Ethanolamine phosphate + Hexadecanal (R02464, EC 4.1.2.27). Catalysed by sphinganine-1-phosphate aldolase: 100827159.
  Sphinganine => Phytosphingosine. Sphinganine + 2 Ferrocytochrome b5 + Oxygen + 2 H+ <=> Phytosphingosine + 2 Ferricytochrome b5 + H2O (R06525, EC 1.14.18.5). Catalysed by sphinganine C4-monooxygenase: 100824012, 100830033, 100834617, 100835386, 100837450, 100843649.
  Phytoceramide => Phytosphingosine. Phytoceramide + H2O <=> Fatty acid + Phytosphingosine (R06528, EC 3.5.1.23). Catalysed by neutral ceramidase: 100837567.
  Dihydroceramide => Phytoceramide. Dihydroceramide + 2 Ferrocytochrome b5 + Oxygen + 2 H+ <=> Phytoceramide + 2 Ferricytochrome b5 + H2O (R06526, EC 1.14.18.5). Catalysed by sphinganine C4-monooxygenase: 100824012, 100830033, 100834617, 100835386, 100837450, 100843649.
  N-Acylsphingosine => Ceramide 1-phosphate. ATP + N-Acylsphingosine <=> ADP + Ceramide 1-phosphate (R01495, EC 2.7.1.138). Catalysed by ceramide kinase: 100845296.
  Digalactosylceramide => Galactosylceramide. Digalactosylceramide + H2O <=> Galactosylceramide + D-Galactose (R04019, EC 3.2.1.22). Catalysed by alpha-galactosidase: 100829566, 100831151, 100831756.
  Sphingosine => N-Acylsphingosine. Acyl-CoA + Sphingosine <=> CoA + N-Acylsphingosine (R01496, EC 2.3.1.291, 2.3.1.297). Catalysed by very-long-chain ceramide synthase: 100842490, 100843071; ceramide synthase: 100822162.
  Glucosylceramide => N-Acylsphingosine. Glucosylceramide + H2O <=> D-Glucose + N-Acylsphingosine (R01498, EC 3.2.1.45). Catalysed by non-lysosomal glucosylceramidase: 100824639, 100827020, 100834417, 100837189, 100843668.
  Lactosylceramide => Glucosylceramide. Lactosylceramide + H2O <=> Glucosylceramide + D-Galactose (R03355, EC 3.2.1.23). Catalysed by beta-galactosidase: 100839496; beta-galactosidase: 100828384.
  Gangliotriaosylceramide-II3 sulfate => Lactosylceramide sulfate. Gangliotriaosylceramide-II3 sulfate + H2O <=> Lactosylceramide sulfate + N-Acetyl-D-galactosamine (R12963, EC 3.2.1.52). Catalysed by hexosaminidase: 100823062, 100827516, 100835003, 100838983, 100839540, 100846863.
  Globoside => alpha-D-Galactosyl-(1->4)-beta-D-galactosyl-(1->4)-beta-D-glucosyl-(1<->1)-ceramide. alpha-D-Galactosyl-(1->4)-beta-D-galactosyl-(1->4)-beta-D-glucosyl-(1<->1)-ceramide + N-Acetyl-D-galactosamine <=> Globoside + H2O (R04184, EC 3.2.1.52). Catalysed by hexosaminidase: 100823062, 100827516, 100835003, 100838983, 100839540, 100846863.
  alpha-D-Galactosyl-(1->4)-beta-D-galactosyl-(1->4)-beta-D-glucosyl-(1<->1)-ceramide => Lactosylceramide. alpha-D-Galactosyl-(1->4)-beta-D-galactosyl-(1->4)-beta-D-glucosyl-(1<->1)-ceramide + H2O <=> D-Galactose + Lactosylceramide (R03618, EC 3.2.1.22). Catalysed by alpha-galactosidase: 100829566, 100831151, 100831756.
  D-Galactosyl-N-acetyl-D-galactosaminyl-(N-acetylneuraminyl)-D-galactosyl-D-glucosylceramide => N-Acetyl-D-galactosaminyl-(N-acetylneuraminyl)-D-galactosyl-D-glucosylceramide. D-Galactosyl-N-acetyl-D-galactosaminyl-(N-acetylneuraminyl)-D-galactosyl-D-glucosylceramide + H2O <=> N-Acetyl-D-galactosaminyl-(N-acetylneuraminyl)-D-galactosyl-D-glucosylceramide + D-Galactose (R04633, EC 3.2.1.23). Catalysed by beta-galactosidase: 100828384.
  N-Acetyl-D-galactosaminyl-(N-acetylneuraminyl)-D-galactosyl-D-glucosylceramide => GM3. N-Acetyl-D-galactosaminyl-(N-acetylneuraminyl)-D-galactosyl-D-glucosylceramide + H2O <=> GM3 + N-Acetyl-D-galactosamine (R04586, EC 3.2.1.52). Catalysed by hexosaminidase: 100823062, 100827516, 100835003, 100838983, 100839540, 100846863.
  GA1 => GA2. GA1 + H2O <=> GA2 + D-Galactose (R05112, EC 3.2.1.23). Catalysed by beta-galactosidase: 100828384.
  GA2 => Lactosylceramide. GA2 + H2O <=> Lactosylceramide + N-Acetyl-D-galactosamine (R03492, EC 3.2.1.52). Catalysed by hexosaminidase: 100823062, 100827516, 100835003, 100838983, 100839540, 100846863.
  D-Glucosylsphingosine => Sphingosine. D-Glucosylsphingosine + H2O <=> D-Glucose + Sphingosine (R13178, EC 3.2.1.45). Catalysed by non-lysosomal glucosylceramidase: 100824639, 100827020, 100834417, 100837189, 100843668.

[Other genes on the map]
  100826855: proactivator polypeptide-like 1 [K12382]
  100827618: prosaposin [K12382]
  100830063: prosaposin [K12382]
  100840730: proactivator polypeptide-like 1 isoform X1 [K12382]

Name of this pathway: Sphingolipid metabolism - Brachypodium distachyon (stiff brome)
KEGG pathway bdi00600
Class: Metabolism > Lipid metabolism

[Modules complete in this genome]
  Sphingosine biosynthesis (M00099)
  Sphingosine degradation (M00100)
  Ceramide biosynthesis (M00094)
